FAD biosynthesis in Acinetobacter larvae

Class: Cofactor biosynthesis. Proteins placed by automatic annotation (unreviewed entries).

Sub-pathway: FAD from FMN
Step 1 of 1: FAD synthase (EC 2.7.7.2); riboflavin kinase (EC 2.7.1.26). Genes: BFG52_00405 (A0A1B2LVL8)
  FMN + ATP + H(+) = FAD + diphosphate [RHEA:17237]
  riboflavin + ATP = FMN + ADP + H(+) [RHEA:14357]
